Pathway: Retinol metabolism - Martes martes (European pine marten)
KEGG pathway mmaq00830
Organism: Martes martes (European pine marten)
Genes are placed on KEGG's reference pathway by orthology. The organism may not use every step.
Only part of this genome's gene assignments is listed here.
Class: Metabolism > Metabolism of cofactors and vitamins

[Reactions]
- beta-Carotene => Retinal. beta-Carotene + Oxygen <=> 2 Retinal (R00032, EC 1.13.11.63). Catalysed by beta-carotene 15,15'-dioxygenase: BCO1 (308358140).
- Retinal => Retinoate. Retinal + NAD+ + H2O <=> Retinoate + NADH + H+ (R02123, EC 1.2.1.36). Catalysed by retinal dehydrogenase: ALDH1A2 (308346083), ALDH1A3 (308346194), ALDH1A1 (308353712).
- Retinoate => all-trans-18-Hydroxyretinoic acid. Retinoate + [Reduced NADPH---hemoprotein reductase] + Oxygen <=> all-trans-18-Hydroxyretinoic acid + [Oxidized NADPH---hemoprotein reductase] + H2O (R08390, EC 1.14.14.1, 1.14.14.-). Catalysed by cytochrome P450 family 1 subfamily A1: LOC308346441 (308346441); cytochrome P450 family 2 subfamily C: LOC308355220 (308355220); cytochrome P450 family 26 subfamily B: CYP26B1 (308349640); cytochrome P450 family 26 subfamily C: CYP26C1 (308355094).
- Retinoate => all-trans-4-Hydroxyretinoic acid. Retinoate + [Reduced NADPH---hemoprotein reductase] + Oxygen <=> all-trans-4-Hydroxyretinoic acid + [Oxidized NADPH---hemoprotein reductase] + H2O (R08392, EC 1.14.14.1, 1.14.14.-). Catalysed by cytochrome P450 family 1 subfamily A1: LOC308346441; cytochrome P450 family 1 subfamily A2: LOC308346257 (308346257); cytochrome P450 family 2 subfamily C: LOC308355220; cytochrome P450 family 2 subfamily W1: CYP2W1 (308359397); cytochrome P450 family 26 subfamily B: CYP26B1; cytochrome P450 family 26 subfamily C: CYP26C1.
- Retinal => Retinoate. Retinal + Oxygen + H2O <=> Retinoate + Hydrogen peroxide (R02125, EC 1.2.3.1). Catalysed by aldehyde oxidase: LOC308340042 (308340042), LOC308340044 (308340044), LOC308340373 (308340373).
- 9-cis-Retinal => 9-cis-Retinoic acid. 9-cis-Retinal + Oxygen + H2O <=> 9-cis-Retinoic acid + Hydrogen peroxide (R08384, EC 1.2.3.1). Catalysed by aldehyde oxidase: LOC308340042, LOC308340044, LOC308340373.
- 9-cis-Retinal => 9-cis-Retinoic acid. 9-cis-Retinal + NAD+ + H2O <=> 9-cis-Retinoic acid + NADH + H+ (R08385, EC 1.2.1.36). Catalysed by retinal dehydrogenase: ALDH1A2, ALDH1A3, ALDH1A1.
- Retinol <=> Retinal. Retinol + NAD+ <=> Retinal + NADH + H+ (R02124, EC 1.1.1.1). Catalysed by alcohol dehydrogenase 6: ADH6 (308339003); alcohol dehydrogenase 4: ADH4 (308339281).
- Retinyl ester => Retinol. Retinyl palmitate + H2O <=> Retinol + Hexadecanoic acid (R02368, EC 3.1.1.-). Catalysed by patatin-like phospholipase domain-containing protein 4: PNPLA4 (308359883).
- Retinyl ester => 11-cis-Retinol. Retinyl ester + H2O <=> 11-cis-Retinol + Fatty acid (R08388, EC 3.1.1.64). Catalysed by retinoid isomerohydrolase / lutein isomerase: RPE65 (308342525).
